One subsystem of Path2Models BMID000000140306, a genome-scale metabolic model of Paenibacillus terrae (strain HPL-003): 9 reactions and 14 genes.
The model assigns no subsystems; reactions are grouped by the KEGG pathway of their KEGG reaction, so a group may be only a fragment of its pathway. Arrows are two-way because the pipeline did not curate directions.

1. Biotinyl-5'-AMP:apo-[carboxylase] ligase (AMP-forming), EC 6.3.4.10, 6.3.4.11, 6.3.4.15, 6.3.4.9
   H(+) + AMP + Holo-[carboxylase] <=> biotinyl-5'-AMP + Apo-[carboxylase]  (intracellular)
   Genes: HPL003_23250

2. biotin:CoA ligase (AMP-forming), EC 6.2.1.11, 6.3.4.10, 6.3.4.11, 6.3.4.15, 6.3.4.9
   H(+) + ATP + biotin <=> diphosphate(3-) + biotinyl-5'-AMP  (intracellular)
   Genes: HPL003_23250

3. dethiobiotin:sulfur sulfurtransferase, EC 2.8.1.6
   2 H(+) + dethiobiotin(1-) + 2 S-adenosyl-L-methionine + 2 e(-) + a sulfur acceptor <=> biotin + 2 5'-deoxyadenosine + 2 L-methionine zwitterion  (intracellular)
   Genes: HPL003_20740 or HPL003_23075

4. 3-hydroxyglutaryl-[acp]-methyl-ester:NADP+ oxidoreductase, EC 1.1.1.100
   H(+) + NADPH + 3-Ketoglutaryl-[acp] methyl ester <=> NADP(+) + 3-Hydroxyglutaryl-[acp] methyl ester  (intracellular)
   Genes: HPL003_01495 or HPL003_05415 or HPL003_06725 or HPL003_10165 or HPL003_10365 or HPL003_17955 or HPL003_18490 or HPL003_20520

5. 3-hydroxyglutaryl-[acp]-methyl-ester hydro-lyase, EC 4.2.1.59
   H2O + Enoylglutaryl-[acp] methyl ester <=> 3-Hydroxyglutaryl-[acp] methyl ester  (intracellular)
   Genes: HPL003_04695

6. 3-hydroxypimeloyl-[acp]-methyl-ester:NADP+ oxidoreductase, EC 1.1.1.100
   H(+) + NADPH + 3-Ketopimeloyl-[acp] methyl ester <=> NADP(+) + 3-Hydroxypimeloyl-[acp] methyl ester  (intracellular)
   Genes: HPL003_01495 or HPL003_05415 or HPL003_06725 or HPL003_10165 or HPL003_10365 or HPL003_17955 or HPL003_18490 or HPL003_20520

7. 3-hydroxypimeloyl-[acp]-methyl-ester hydro-lyase, EC 4.2.1.59
   H2O + Enoylpimeloyl-[acp] methyl ester <=> 3-Hydroxypimeloyl-[acp] methyl ester  (intracellular)
   Genes: HPL003_04695

8. glutaryl-[acp]-methyl-ester:malonyl-[acyl-carrier protein] C-acyltransferase (decarboxylating), EC 2.3.1.179, 2.3.1.41
   CO(2) + holo-[acyl-carrier protein] + 3-Ketopimeloyl-[acp] methyl ester <=> carboxyacetyl-[acyl-carrier protein] + Glutaryl-[acp] methyl ester  (intracellular)
   Genes: HPL003_17230 or HPL003_17965

9. malonyl-[acyl-carrier protein]-methyl-ester:malonyl-[acyl-carrier protein] C-acyltransferase, EC 2.3.1.179, 2.3.1.41
   CO(2) + holo-[acyl-carrier protein] + 3-Ketoglutaryl-[acp] methyl ester <=> carboxyacetyl-[acyl-carrier protein] + Malonyl-[acp] methyl ester  (intracellular)
   Genes: HPL003_17230 or HPL003_17965

Subsystem: Biotin metabolism